AMP biosynthesis via salvage pathway in Thyridium curvatum

Class: Purine metabolism. Proteins placed by automatic annotation (unreviewed entries).

Sub-pathway: AMP from adenine
Step 1 of 1: adenine phosphoribosyltransferase (EC 2.4.2.7). Genes: E0L32_010156 (A0A507AP16)
  AMP + diphosphate = 5-phospho-alpha-D-ribose 1-diphosphate + adenine [RHEA:16609]

Sub-pathway: AMP from adenosine
Step 1 of 1: adenosine kinase (EC 2.7.1.20). Genes: E0L32_009587 (A0A507AW05)
  adenosine + ATP = AMP + ADP + H(+) [RHEA:20824]
